Organism: Genlisea aurea
Source: PlantRegMap
Method: promoter scan with the factor's binding motif, no further support

Genes with the motif in their promoter (256):
M569_17671, M569_13390, M569_08482, M569_16363, M569_10885, M569_00810, M569_11456, M569_01357, M569_15615, M569_03068, M569_02959, M569_16995, M569_09710, M569_05469, M569_08731, M569_04153, M569_07972, M569_04911, M569_04917, M569_04076, M569_13389, M569_05699, M569_09604, M569_11785, M569_02383,
M569_00403, M569_04009, M569_06294, M569_06711, M569_05120, M569_16266, M569_15260, M569_05328, M569_00792, M569_16382, M569_09890, M569_14478, M569_08597, M569_09250, M569_13770, M569_06142, M569_16533, M569_14811, M569_07358, M569_05114, M569_16381, M569_01694, M569_16280, M569_11311, M569_06894,
M569_01604, M569_07860, M569_17642, M569_12721, M569_02303, M569_10883, M569_08099, M569_12625, M569_16787, M569_05196, M569_01623, M569_13251, M569_10542, M569_06079, M569_16437, M569_12086, M569_04297, M569_15085, M569_07537, M569_05065, M569_02115, M569_16519, M569_04541, M569_02965, M569_16045,
M569_17298, M569_09891, M569_06020, M569_16788, M569_00241, M569_03790, M569_03004, M569_00334, M569_10511, M569_03281, M569_14479, M569_02216, M569_11034, M569_11768, M569_08692, M569_14782, M569_00420, M569_13900, M569_03284, M569_10325, M569_17372, M569_08157, M569_00114, M569_07373, M569_04459,
M569_06328, M569_17279, M569_04882, M569_02070, M569_06290, M569_00003, M569_00898, M569_09581, M569_07695, M569_06560, M569_13448, M569_03791, M569_04922, M569_10184, M569_13890, M569_08738, M569_17058, M569_07724, M569_01697, M569_00449, M569_09694, M569_17233, M569_10871, M569_17267, M569_17384,
M569_08888, M569_05232, M569_07974, M569_13300, M569_05280, M569_06287, M569_08227, M569_04418, M569_01592, M569_13143, M569_10773, M569_03830, M569_07141, M569_15292, M569_08563, M569_11917, M569_02394, M569_14467, M569_10326, M569_12586, M569_00548, M569_03558, M569_02279, M569_06064, M569_04358,
M569_00144, M569_14651, M569_13129, M569_15410, M569_14367, M569_17445, M569_06710, M569_13936, M569_03844, M569_16337, M569_02863, M569_01059, M569_04600, M569_10270, M569_03440, M569_02535, M569_08843, M569_06918, M569_12492, M569_11597, M569_03827, M569_04945, M569_00797, M569_01387, M569_01633,
M569_11927, M569_07814, M569_13050, M569_07768, M569_00994, M569_00604, M569_09910, M569_11202, M569_11312, M569_07843, M569_00509, M569_00078, M569_10026, M569_04821, M569_15414, M569_10494, M569_15294, M569_13939, M569_00049, M569_05618, M569_04455, M569_01926, M569_12837, M569_02307, M569_16956,
M569_10445, M569_02975, M569_07323, M569_04048, M569_14799, M569_12025, M569_11044, M569_05019, M569_10230, M569_13588, M569_11242, M569_14332, M569_00549, M569_10480, M569_17477, M569_00850, M569_04005, M569_05140, M569_00050, M569_09274, M569_12758, M569_01934, M569_13948, M569_11366, M569_11506,
M569_08908, M569_01814, M569_09568, M569_11668, M569_11143, M569_12410, M569_13769, M569_03149, M569_06719, M569_08344, M569_05724, M569_09707, M569_05310, M569_13156, M569_02229, M569_01883, M569_16287, M569_14094, M569_04121, M569_11200, M569_05342, M569_05582, M569_08228, M569_11308, M569_02059,
M569_15010, M569_12713, M569_07495, M569_14736, M569_01154, M569_04899

Regulon: M569_16549 targets
